# ATG14
Organism: Homo sapiens
Evidence: text mining, prediction, high-throughput screens or automatic expansion of pathway diagrams; not curated as such by hand
Identifier: Q6ZNE5
Protein name: Beclin 1-associated autophagy-related key regulator

Text-mined or predicted regulation:
1. BMAL1 (Basic helix-loop-helix ARNT-like protein 1) induces transcription of ATG14 [ExTRI; PMID 22992773]
2. CLOCK (Circadian locomoter output cycles protein kaput) induces transcription of ATG14 [ExTRI; PMID 22992773]
3. Transcription factors without a cited paper, each regulates transcription of ATG14: ADNP [ReMap, DoRothEA confidence D]; CEBPA, ESR1, ETS1, FOS, FOXA1, GATA2, GATA3, HNF4A, MITF, STAT1 [PAZAR, DoRothEA confidence D]